# Glycerolipid metabolism - Sphingobacterium spiritivorum
KEGG pathway sspi00561
Organism: Sphingobacterium spiritivorum (Prokaryotes > Bacteria > Bacteroidota > Sphingobacterium)
The steps and any description are KEGG's general ones. This genome's genes are matched to them by orthology.
Class: Metabolism > Lipid metabolism

Reactions
  1-Acyl-sn-glycerol 3-phosphate => Phosphatidate. Phosphatidate + CoA <=> 1-Acyl-sn-glycerol 3-phosphate + Acyl-CoA (R02241, EC 2.3.1.51). Catalysed by 1-acyl-sn-glycerol-3-phosphate acyltransferase: I6J01_10640, I6J01_11995.
  Glycerol => sn-Glycerol 3-phosphate. ATP + Glycerol <=> ADP + sn-Glycerol 3-phosphate (R00847, EC 2.7.1.30). Catalysed by glycerol kinase: glpK (I6J01_17950).
  Acyl phosphate + sn-Glycerol 3-phosphate => 1-Acyl-sn-glycerol 3-phosphate. Acyl phosphate + sn-Glycerol 3-phosphate <=> 1-Acyl-sn-glycerol 3-phosphate + Orthophosphate (R12241, EC 2.3.1.275). Catalysed by acyl phosphate:glycerol-3-phosphate acyltransferase: plsY (I6J01_15005).
  1,2-Diacyl-sn-glycerol => Phosphatidate. ATP + 1,2-Diacyl-sn-glycerol <=> ADP + Phosphatidate (R02240, EC 2.7.1.107). Catalysed by diacylglycerol kinase (ATP): I6J01_19435.
  D-Glyceraldehyde <=> D-Glycerate. D-Glyceraldehyde + NAD+ + H2O <=> D-Glycerate + NADH + H+ (R01752, EC 1.2.1.3). Catalysed by aldehyde dehydrogenase (NAD+): I6J01_08790.
  Glycerol <=> D-Glyceraldehyde. Glycerol + NADP+ <=> D-Glyceraldehyde + NADPH + H+ (R01041, EC 1.1.1.2). Catalysed by alcohol dehydrogenase (NADP+): I6J01_01095.
  Acyl-[acyl-carrier protein] => Acyl phosphate. Acyl-[acyl-carrier protein] + Orthophosphate <=> Acyl phosphate + Acyl-carrier protein (R12240, EC 2.3.1.274). Catalysed by phosphate acyltransferase: plsX (I6J01_04490).
